One subsystem of EMBL GEMs Formosa algae KMM 3553, a genome-scale metabolic model of Formosa algae KMM 3553: 47 reactions and 23 genes.
The model file names no subsystems; reactions are grouped by the subsystem or pathway that their identifiers have in BiGG, VMH, KEGG or MetaCyc, so a group may be only a fragment of its pathway.

- D-Arabinose 5-phosphate + H2O + Phosphoenolpyruvate => 3-Deoxy-D-manno-octulosonate 8-phosphate + Phosphate in the cytosol. 3-deoxy -D-manno-octulosonic -acid 8-phosphate synthase (EC 2.5.1.55), encoded by WP_057778227.1.
- H2O + 3-Deoxy-D-manno-octulosonate 8-phosphate => 3-Deoxy-D-manno-2-octulosonate + Phosphate in the cytosol. 3-deoxy-manno-octulosonate-8-phosphatase (EC 3.1.3.45), encoded by WP_057778736.1.
- CTP + 3-Deoxy-D-manno-2-octulosonate => CMP-3-deoxy-D-manno-octulosonate + Diphosphate in the cytosol. 3-deoxy-manno-octulosonate cytidylyltransferase (EC 2.7.7.38), encoded by WP_057781679.1.
- CMP-3-deoxy-D-manno-octulosonate + 2,3,2'3'-Tetrakis(beta-hydroxymyristoyl)-D-glucosaminyl-1,6-beta-D-glucosamine 1,4'-bisphosphate => CMP + H+ + KDO-lipid IV(A) in the cytosol. 3-deoxy-D-manno-octulosonic acid transferase (EC 2.4.99.12), encoded by WP_057777939.1.
- CMP-3-deoxy-D-manno-octulosonate + KDO-lipid IV(A) => CMP + H+ + KDO(2)-lipid IV(A) in the cytosol. 3-deoxy-D-manno-octulosonic acid transferase (EC 2.4.99.13), encoded by WP_057777939.1.
- Dodecanoyl-ACP (n-C12:0ACP) + KDO(2)-lipid IV(A) => Acyl carrier protein + KDO(2)-lipid IV(A) with laurate in the cytosol. Endotoxin Synthesis (lauroyl transferase) (EC 2.3.1.241), encoded by WP_057781859.1.
- (R)-3-Hydroxytetradecanoyl-[acyl-carrier protein] + UDP-N-acetyl-D-glucosamine <=> Acyl carrier protein + UDP-3-O-(3-hydroxytetradecanoyl)-N-acetylglucosamine in the cytosol. UDP-N-acetylglucosamine acyltransferase (EC 2.3.1.129), encoded by WP_057782073.1 or (WP_007647141.1 and WP_057782073.1).
- (R)-3-Hydroxytetradecanoyl-[acyl-carrier protein] + UDP-2-N-acetylglucose-2,3-diamine <=> Acyl carrier protein + H+ + UDP-3-N-(3-hydroxytetradecanoyl)-2-N-acetylglucosediamine in the cytosol. UDP-2-N-acetylglucose-2,3-diamine acyltransferase, encoded by WP_057782073.1.
- H2O + UDP-3-N-(3-hydroxytetradecanoyl)-2-N-acetylglucosediamine => Acetate + UDP-3-N-(3-hydroxytetradecanoyl)-glucose-2,3-diamine in the cytosol. UDP-3-N-2-N-acetylglucosediamine deacetylase, no gene assigned.
- (R)-3-Hydroxytetradecanoyl-[acyl-carrier protein] + UDP-3-N-(3-hydroxytetradecanoyl)-glucose-2,3-diamine => Acyl carrier protein + H+ + UDP-2,3-bis(3-hydroxytetradecanoyl)glucosediamine in the cytosol. UDP-3-N-(3-hydroxymyristoyl)glucosediamine 2-N-acyltransferase, encoded by WP_057782075.1.
- 2,3-Bis(3-hydroxytetradecanoyl)-beta-D-glucosediamine 1-phosphate + UDP-2,3-bis(3-hydroxytetradecanoyl)glucosediamine => H+ + UDP + Lipid A Disaccharide (glucosediaminyl) in the cytosol. Lipid A disaccaride synthase (glucosediaminyl), encoded by WP_057782367.1.
- ATP + Lipid A Disaccharide (glucosediaminyl) => ADP + H+ + 2,3,2'3'-Tetrakis(beta-hydroxymyristoyl)-D-glucosaminyl-1,6-beta-D-glucosediaminyl 1,4'-bisphosphate in the cytosol. Tetraacyldisaccharide 4'kinase (glucosediaminyl), encoded by WP_057780494.1.
- CMP-3-deoxy-D-manno-octulosonate + 2,3,2'3'-Tetrakis(beta-hydroxymyristoyl)-D-glucosaminyl-1,6-beta-D-glucosediaminyl 1,4'-bisphosphate => CMP + H+ + KDO-lipid IV(A) (glucosediaminyl) in the cytosol. 3-deoxy-D-manno-octulosonic acid transferase (glucosediaminyl), encoded by WP_057777939.1.
- CMP-3-deoxy-D-manno-octulosonate + KDO-lipid IV(A) (glucosediaminyl) => CMP + H+ + KDO(2)-lipid IV(A) (glucosediaminyl) in the cytosol. 3-deoxy-D-manno-octulosonic acid transferase (glucosediaminyl), encoded by WP_057777939.1.
- Dodecanoyl-ACP (n-C12:0ACP) + KDO(2)-lipid IV(A) (glucosediaminyl) => Acyl carrier protein + KDO(2)-lipid IV(A) with laurate (glucosediaminyl) in the cytosol. Endotoxin Synthesis (lauroyl transferase) (glucosediaminyl), no gene assigned.
- Myristoyl-ACP (n-C14:0ACP) + KDO(2)-lipid IV(A) with laurate (glucosediaminyl) => Acyl carrier protein + KDO(2)-lipid (A) (glucosediaminyl) in the cytosol. Endotoxin Synthesis (myristoyl transferase) (glucosediaminyl), no gene assigned.
- ADP-L-glycero-D-manno-heptose + KDO(2)-lipid (A) (glucosediaminyl) => ADP + H+ + Heptosyl-kdo2-lipidA (glucosediaminyl) in the cytosol. Heptosyltransferase I (LPS core synthesis) (glucosediaminyl), no gene assigned.
- ADP-L-glycero-D-manno-heptose + Heptosyl-kdo2-lipidA (glucosediaminyl) => ADP + H+ + Heptosyl-heptosyl-kdo2-lipidA (glucosediaminyl) in the cytosol. Heptosyltransferase II (LPS core synthesis) (glucosediaminyl), encoded by WP_057782493.1.
- UDPglucose + Heptosyl-heptosyl-kdo2-lipidA (glucosediaminyl) => H+ + UDP + Glucosyl-heptosyl-heptosyl-kdo2-lipidA (glucosediamine) in the cytosol. Glucosyltransferase (LPS core synthesis) (glucosediamine) (glucosyl-(1->4Hep1)-heptosyl-(1->3)-heptosyl-(1->5)-kdo2-lipidA), encoded by WP_057781378.1.
- ADP-L-glycero-D-manno-heptose + Glucosyl-heptosyl-heptosyl-kdo2-lipidA (glucosediamine) => ADP + H+ + Heptosyl-glucosyl-heptosyl-heptosyl-kdo2-lipidA (glucosediamine) in the cytosol. Heptosyltransferase (LPS core synthesis) (glucosediamine) (heptosyl-(1->3Hep2)-glucosyl-(1->4Hep1)-heptosyl-(1->3)-heptosyl-(1->5)-kdo2-lipidA), no gene assigned.
- ATP [cytosol] + H2O [cytosol] + Heptosyl-glucosyl-heptosyl-heptosyl-kdo2-lipidA (glucosediamine) [cytosol] => ADP [cytosol] + H+ [cytosol] + Phosphate [cytosol] + Heptosyl-glucosyl-heptosyl-heptosyl-kdo2-lipidA (glucosediamine) [periplasm]. Geobacter metallireucens modelified lipid A transport via ABC system (periplasm), encoded by WP_057778434.1.
- Undecaprenyl phosphate-4-amino-4-deoxy-L-arabinose + Heptosyl-glucosyl-heptosyl-heptosyl-kdo2-lipidA (glucosediamine) => Undecaprenyl phosphate + 4-Amino-4-deoxy-L-arabinose modified core oligosaccharide lipid A (G. metallireducens, variant 2) in the periplasm. 4-amino-4-deoxy-L-arabinotransferase (LPS lipid A modification, periplasmic face of membrane)), no gene assigned.
- ATP [cytosol] + H2O [cytosol] + 4-Amino-4-deoxy-L-arabinose modified core oligosaccharide lipid A (G. metallireducens, variant 2) [periplasm] => ADP [cytosol] + H+ [cytosol] + Phosphate [cytosol] + 4-Amino-4-deoxy-L-arabinose modified core oligosaccharide lipid A (G. metallireducens, variant 2) [extracellular space]. G. metallireducens core lipid A transport via ABC system (periplasm to extracellular), no gene assigned.
- Undecaprenyl phosphate [periplasm] => Undecaprenyl phosphate [cytosol]. Undecaprenyl phosphate transport (cytoplasm to periplasm), no gene assigned.
- Undecaprenyl phosphate + UDPgalactose => UMP + Undecaprenyl-diphosphate-galactose in the cytosol. Galactosyltransferase LPS O antigen biosynthesis, no gene assigned.
- DTDP-L-rhamnose + Undecaprenyl-diphosphate-galactose => DTDP + H+ + Undecaprenyl-diphosphate-galactose-rhamnose in the cytosol. Rhamnosyl transferase LPS O antigen biosynthesis, no gene assigned.
- GDP-D-mannose + Undecaprenyl-diphosphate-galactose-rhamnose => GDP + H+ + Undecaprenyl-diphosphate-galactose-rhamnose-mannose in the cytosol. Mannosyl transferase LPS O antigen biosynthesis, no gene assigned.
- Undecaprenyl-diphosphate-galactose-rhamnose-mannose + CDP-abequose => CDP + H+ + Undecaprenyl diphosphate galactose-rhamnose-mannose-abequose in the cytosol. Abequosyl transferase LPS O antigen biosynthesis, no gene assigned.
- H2O + UDP-2,3-bis(3-hydroxytetradecanoyl)glucosediamine => 2 H+ + UMP + 2,3-Bis(3-hydroxytetradecanoyl)-beta-D-glucosediamine 1-phosphate in the cytosol. UDP-N-2,N-3-di-(3-hydroxyacyl)glucosediamine pyrophosphatase, encoded by WP_057782143.1.
- H2O + UDP-3-O-(3-hydroxytetradecanoyl)-N-acetylglucosamine => Acetate + UDP-3-O-(3-hydroxytetradecanoyl)-D-glucosamine in the cytosol. UDP-3-O-acetylglucosamine deacetylase (EC 3.5.1.108), encoded by WP_057782074.1.
- (R)-3-Hydroxytetradecanoyl-[acyl-carrier protein] + UDP-3-O-(3-hydroxytetradecanoyl)-D-glucosamine => Acyl carrier protein + H+ + UDP-2,3-bis(3-hydroxytetradecanoyl)glucosamine in the cytosol. UDP-3-O-(3-hydroxymyristoyl)glucosamine acyltransferase (EC 2.3.1.191), encoded by WP_057782071.1 or WP_057782075.1.
- 2,3-Bis(3-hydroxytetradecanoyl)-beta-D-glucosaminyl 1-phosphate + UDP-2,3-bis(3-hydroxytetradecanoyl)glucosamine => H+ + Lipid A Disaccharide + UDP in the cytosol. Lipid A disaccaride synthase (EC 2.4.1.182), encoded by WP_057782367.1.
- ATP + Lipid A Disaccharide => ADP + H+ + 2,3,2'3'-Tetrakis(beta-hydroxymyristoyl)-D-glucosaminyl-1,6-beta-D-glucosamine 1,4'-bisphosphate in the cytosol. Tetraacyldisaccharide 4'kinase (EC 2.7.1.130), encoded by WP_057780494.1.
- H2O + UDP-2,3-bis(3-hydroxytetradecanoyl)glucosamine => 2 H+ + 2,3-Bis(3-hydroxytetradecanoyl)-beta-D-glucosaminyl 1-phosphate + UMP in the cytosol. UDP-sugar hydrolase (EC 3.6.1.54), encoded by WP_057782143.1.
- KDO(2)-lipid IV(A) with laurate + Myristoyl-ACP (n-C14:0ACP) => Acyl carrier protein + KDO(2)-lipid (A) in the cytosol. Endotoxin Synthesis (myristoyl transferase) (EC 2.3.1.243), no gene assigned.
- ATP [cytosol] + H2O [cytosol] + KDO(2)-lipid (A) [cytosol] => ADP [cytosol] + H+ [cytosol] + Phosphate [cytosol] + KDO(2)-lipid (A) [periplasm]. Lipid A transport via ABC system (periplasm), encoded by WP_057778067.1 or WP_057778434.1.
- KDO(2)-lipid (A) [periplasm] => KDO(2)-lipid (A) [extracellular space]. Lipid A transport via vector (periplasm to extracellular), no gene assigned.
- Sedoheptulose 7-phosphate => D-Glycero-D-manno-heptose 7-phosphate in the cytosol. Sedoheptulose 7-phosphate isomerase (EC 5.3.1.28), no gene assigned.
- ATP + D-Glycero-D-manno-heptose 7-phosphate => ADP + D-Glycero-D-manno-heptose 1,7-bisphosphate + H+ in the cytosol. D-glycero-D-manno-heptose 7-phosphate kinase, encoded by WP_057783428.1.
- D-Glycero-D-manno-heptose 1,7-bisphosphate + H2O => D-Glycero-D-manno-heptose 1-phosphate + Phosphate in the cytosol. D-glycero-D-manno-heptose 1,7-bisphosphate phosphatase, no gene assigned.
- ATP + D-Glycero-D-manno-heptose 1-phosphate + H+ => ADP-D-glycero-D-manno-heptose + Diphosphate in the cytosol. D-glycero-D-manno-hepose 1-phosphate adenyltransferase (EC 2.7.7.70), encoded by WP_057783428.1.
- ADP-D-glycero-D-manno-heptose => ADP-L-glycero-D-manno-heptose in the cytosol. ADP-D-glycero-D-manno-heptose epimerase (EC 5.1.3.20), encoded by WP_057782130.1.
- NAD+ + UDP-N-acetyl-D-glucosamine <=> H+ + NADH + UDP-2-acetamido-2-deoxy-alpha-D-ribo-hexopyranos-3-ulose in the cytosol. UDP-N-acetylglucosamine 3-dehydrogenase, NAD-dependent, encoded by WP_057780387.1.
- L-Glutamate + UDP-2-acetamido-2-deoxy-alpha-D-ribo-hexopyranos-3-ulose <=> 2-Oxoglutarate + UDP-2-N-acetylglucose-2,3-diamine in the cytosol. UDP-2-acetamido-2-deoxy-alpha-D-ribo-hexopyranos-3-ulose 3-aminotransferase, encoded by WP_057778021.1.
- L-Glutamate + UDP-4-keto-pyranose <=> 2-Oxoglutarate + Uridine 5''-diphospho-{beta}-4-deoxy-4-amino-L-arabinose in the cytosol. UDP-4''-ketopentose:UDP-4-amino-4-deoxy-L-arabinose aminotransferase (EC 2.6.1.87), encoded by WP_057778326.1 or WP_057782124.1.
- NAD+ + UDP-D-glucuronate => CO2 + NADH + UDP-4-keto-pyranose in the cytosol. UDP-glucuronate C-4'' decarboxylase (EC 1.1.1.305), no gene assigned.
- Undecaprenyl phosphate-4-amino-4-deoxy-L-arabinose [cytosol] => Undecaprenyl phosphate-4-amino-4-deoxy-L-arabinose [periplasm]. Transport (cytoplasm to periplasm), no gene assigned.

Genes: WP_057782130.1, WP_057781859.1, WP_057781378.1, WP_057778434.1, WP_057783428.1, WP_057782493.1, WP_057781679.1, WP_057778736.1, WP_057778227.1, WP_057778067.1, WP_057782367.1, WP_057777939.1, WP_057780494.1, WP_057782071.1, WP_057782075.1, WP_057780387.1, WP_057778021.1, WP_057782073.1, WP_007647141.1, WP_057778326.1, WP_057782124.1, WP_057782074.1, WP_057782143.1

Subsystem: Lipopolysaccharide Biosynthesis / Recycling